Organism: Lachnoanaerobaculum gingivalis. Proteins placed by automatic annotation (unreviewed entries).

Sub-pathway: nicotinate D-ribonucleotide from nicotinate
Step 1 of 1: nicotinate phosphoribosyltransferase (EC 6.3.4.21). Genes: EHV10_01040 (A0A3P3QZQ9)
  5-phospho-alpha-D-ribose 1-diphosphate + nicotinate + ATP + H2O = nicotinate beta-D-ribonucleotide + ADP + phosphate + diphosphate [RHEA:36163]

Sub-pathway: deamido-NAD(+) from nicotinate D-ribonucleotide
Step 1 of 1: nicotinate-nucleotide adenylyltransferase (EC 2.7.7.18). Genes: nadD (EHV10_06195, A0A3P3QYD4)
  nicotinate beta-D-ribonucleotide + ATP + H(+) = deamido-NAD(+) + diphosphate [RHEA:22860]

Sub-pathway: NAD(+) from deamido-NAD(+) (L-Gln route)
Step 1 of 1: NAD(+) synthase (glutamine-hydrolyzing) (EC 6.3.5.1). Genes: nadE (EHV10_01235, A0A3P3QZP3)
  deamido-NAD(+) + L-glutamine + ATP + H2O = L-glutamate + AMP + diphosphate + NAD(+) + H(+) [RHEA:24384]

Pathway: NAD(+) biosynthesis (cofactor biosynthesis) in Lachnoanaerobaculum gingivalis.
